Path2Models BMID000000141780: Biosynthesis of unsaturated fatty acids
Organism: Botryotinia fuckeliana (strain B05.10)
13 reactions and 14 genes.
The model assigns no subsystems; reactions are grouped by the KEGG pathway of their KEGG reaction, so a group may be only a fragment of its pathway. Arrows are two-way because the pipeline did not curate directions.

1. R07763, EC 1.1.1.100
   H(+) + 3-Oxostearoyl-[acp] + NADPH ⇌ 3-Hydroxyoctadecanoyl-[acp] + NADP(+)  (intracellular)
   Genes: BCIN_05g05450 or BCIN_11g01810 or Bcbrn1 or BCIN_05g00120 or Bcifa38
   KEGG R07763

2. R07764, EC 4.2.1.134
   H2O + (2E)-Octadecenoyl-[acp] ⇌ 3-Hydroxyoctadecanoyl-[acp]  (intracellular)
   Genes: Bcphs1
   KEGG R07764

3. R07759, EC 1.1.1.-, 1.1.1.211, 1.1.1.330
   H(+) + 3-oxooctadecanoyl-CoA(4-) + NADPH ⇌ 3-hydroxyoctadecanoyl-CoA(4-) + NADP(+)  (intracellular)
   Genes: BCIN_05g05450 or BCIN_11g01810 or Bcbrn1 or BCIN_05g00120 or Bcifa38
   KEGG R07759

4. R07760, EC 4.2.1.-, 4.2.1.134, 4.2.1.17, 4.2.1.74
   H2O + trans-2-octadecenoyl-CoA(4-) ⇌ 3-hydroxyoctadecanoyl-CoA(4-)  (intracellular)
   Genes: Bcphs1
   KEGG R07760

5. R07761, EC 1.3.1.-, 1.3.1.38
   H(+) + NADPH + trans-2-octadecenoyl-CoA(4-) ⇌ stearoyl-CoA(4-) + NADP(+)  (intracellular)
   Genes: Bctsc13
   KEGG R07761

6. steroyl-CoA,hydrogen-donor:oxygen oxidoreductase, EC 1.14.19.1
   2 H(+) + 2 ferrocytochrome b5 + stearoyl-CoA(4-) + dioxygen ⇌ 2 ferricytochrome b5 + 2 H2O + oleoyl-CoA(4-)  (intracellular)
   Genes: Bcole1
   KEGG R02222

7. Palmitoyl-CoA hydrolase, EC 3.1.2.2, 3.1.2.22
   H2O + palmitoyl-CoA ⇌ H(+) + palmitate + CoA  (intracellular)
   Genes: BCIN_15g03910 or Bcfaa2 or BCIN_07g04170
   KEGG R01274

8. R07950, EC 1.3.3.6
   FAD + (6Z,9Z,12Z,15Z,18Z)-Tetracosapentaenoyl-CoA ⇌ FADH2 + (2E,6Z,9Z,12Z,15Z,18Z)-Tetracosahexa-2,6,9,12,15,18-enoyl-CoA  (intracellular)
   Genes: BCIN_14g02030
   KEGG R07950

9. R07758, EC 2.3.1.199
   H(+) + malonyl-CoA(5-) + palmitoyl-CoA ⇌ CoA + CO(2) + 3-oxooctadecanoyl-CoA(4-)  (intracellular)
   Genes: BCIN_15g04790
   KEGG R07758

10. R07762, EC 2.3.1.179, 2.3.1.199, 2.3.1.41
   CO(2) + 3-Oxostearoyl-[acp] + holo-[acyl-carrier protein] ⇌ carboxyacetyl-[acyl-carrier protein] + palmitoyl-[acyl-carrier protein]  (intracellular)
   Genes: Bccem1 or BCIN_15g04790
   KEGG R07762

11. R07765, EC 1.3.1.93
   H(+) + NADH(2-) + (2E)-Octadecenoyl-[acp] ⇌ Octadecanoyl-[acyl-carrier protein] + NAD(+)  (intracellular)
   Genes: Bctsc13
   KEGG R07765

12. Acyl-[acyl-carrier-protein],hydrogen-donor:oxygen oxidoreductase, EC 1.14.19.2
   Oleoyl-[acyl-carrier protein] + 2 H2O + an oxidized electron acceptor ⇌ Octadecanoyl-[acyl-carrier protein] + AH2 + dioxygen  (intracellular)
   Genes: Bcole1
   KEGG R03370

13. R07934, EC 1.3.3.6
   FAD + (6Z,9Z,12Z,15Z,18Z,21Z)-Tetracosahexaenoyl-CoA ⇌ FADH2 + (2E,6Z,9Z,12Z,15Z,18Z,21Z)-Tetracosahepta-2,6,9,12,15,18,21-enoyl- CoA  (intracellular)
   Genes: BCIN_14g02030
   KEGG R07934